# Seita.6G208600 targets

Organism: Setaria italica
Source: PlantRegMap
Method: promoter scan with the factor's binding motif, no further support

Genes with the motif in their promoter (169):
Seita.1G006300, Seita.1G006600, Seita.1G007600, Seita.1G077200, Seita.1G080300, Seita.1G082600, Seita.1G105300, Seita.1G107600, Seita.1G146800, Seita.1G169900, Seita.1G226800, Seita.1G261200, Seita.1G261500, Seita.1G306900, Seita.1G317600, Seita.1G326800, Seita.1G329800, Seita.1G337700, Seita.1G351000, Seita.1G357300, Seita.2G017100, Seita.2G039800, Seita.2G054900, Seita.2G062000, Seita.2G063600,
Seita.2G102600, Seita.2G162100, Seita.2G169500, Seita.2G180500, Seita.2G182500, Seita.2G185400, Seita.2G187700, Seita.2G232700, Seita.2G234900, Seita.2G242200, Seita.2G282100, Seita.2G286300, Seita.2G292000, Seita.2G309700, Seita.2G321000, Seita.2G328800, Seita.2G342700, Seita.2G346400, Seita.2G363500, Seita.2G373300, Seita.2G382000, Seita.2G387600, Seita.2G409600, Seita.2G412500, Seita.2G414600,
Seita.2G430100, Seita.2G431500, Seita.2G431900, Seita.3G045200, Seita.3G052400, Seita.3G066600, Seita.3G068700, Seita.3G080000, Seita.3G129300, Seita.3G129400, Seita.3G180000, Seita.3G185700, Seita.3G201800, Seita.3G235100, Seita.3G261100, Seita.3G273100, Seita.3G278000, Seita.3G279200, Seita.3G303300, Seita.3G338700, Seita.3G356000, Seita.3G383700, Seita.4G003800, Seita.4G031100, Seita.4G031200,
Seita.4G036700, Seita.4G054600, Seita.4G084700, Seita.4G153200, Seita.4G159000, Seita.4G163800, Seita.4G176500, Seita.4G283100, Seita.5G007300, Seita.5G017600, Seita.5G071100, Seita.5G076800, Seita.5G090400, Seita.5G121200, Seita.5G142300, Seita.5G168000, Seita.5G182800, Seita.5G250300, Seita.5G255300, Seita.5G283000, Seita.5G290800, Seita.5G338900, Seita.5G369000, Seita.5G385400, Seita.5G399600,
Seita.5G399700, Seita.5G400500, Seita.5G408700, Seita.5G411000, Seita.5G412200, Seita.5G430900, Seita.5G432800, Seita.5G433200, Seita.6G032500, Seita.6G078000, Seita.6G086200, Seita.6G099800, Seita.6G107300, Seita.6G115000, Seita.6G125700, Seita.6G179300, Seita.6G191900, Seita.6G195800, Seita.6G220300, Seita.6G224600, Seita.6G253000, Seita.7G009500, Seita.7G033100, Seita.7G038100, Seita.7G072000,
Seita.7G121900, Seita.7G135100, Seita.7G145400, Seita.7G154300, Seita.7G178900, Seita.7G198500, Seita.7G204800, Seita.7G219800, Seita.7G262900, Seita.7G265900, Seita.7G296700, Seita.8G010600, Seita.8G034800, Seita.8G081100, Seita.8G111200, Seita.8G139600, Seita.8G163300, Seita.8G172500, Seita.8G204400, Seita.8G218800, Seita.8G253300, Seita.9G001200, Seita.9G025600, Seita.9G025700, Seita.9G031400,
Seita.9G036600, Seita.9G059100, Seita.9G064800, Seita.9G087300, Seita.9G103700, Seita.9G108000, Seita.9G183700, Seita.9G187700, Seita.9G189400, Seita.9G201200, Seita.9G287100, Seita.9G394000, Seita.9G436300, Seita.9G478000, Seita.9G493800, Seita.9G510400, Seita.9G516900, Seita.9G580200, Seita.J028300
